Plant reproduction > seed maturation
Manihot esculenta, MapMan bin assignment (MapMan store resource 540)

Identifier: 28.6
Parent bin: Plant reproduction
Child terms with annotated genes: Plant reproduction > seed maturation > transcription factor (ABI3) (2); Plant reproduction > seed maturation > transcription factor (LEC) (2); Plant reproduction > seed maturation > transcription factor (FUS3) (1)

Plant reproduction > seed maturation > transcription factor (ABI3) (2):
LOC110629754, LOC110628060

Plant reproduction > seed maturation > transcription factor (LEC) (2):
LOC110610680, LOC110621651

Plant reproduction > seed maturation > transcription factor (FUS3) (1):
LOC110627126
